Organism: Murdochiella vaginalis Marseille-P2341T, genome GCF_900119705.1 (Tissierellia); 4 of 7 orthologous groups of one pathway present.

- NrdD, Anaerobic ribonucleoside-triphosphate reductase (COG1328; EC 1.1.98.6): BN8034_RS01180 (WP_071704996.1, 854 aa), BN8034_RS06605 (WP_083428265.1, 699 aa)
- Dut, dUTP pyrophosphatase (dUTPase) (COG0756; EC 3.6.1.23): BN8034_RS05760 (WP_083428242.1, 157 aa)
- ThyX, Thymidylate synthase, FAD-dependent (COG1351; EC 2.1.1.148): BN8034_RS06650 (WP_071705858.1, 208 aa)
- Tmk, Thymidylate kinase (COG0125; EC 2.7.4.9): BN8034_RS00375 (WP_071706023.1, 210 aa)
Not found in this genome: Dcd (COG0717), Dut2 (COG4508), ThyA (COG0207)

Pathway or system: Thymidylate biosynthesis.
